Molybdopterin biosynthesis in Amphiplicatus metriothermophilus

Class: Cofactor biosynthesis. Proteins placed by automatic annotation (unreviewed entries).

Member: molybdopterin synthase (EC 2.8.1.12). Genes: SAMN06297382_1794 (A0A239PTP4)
  2 [molybdopterin-synthase sulfur-carrier protein]-C-terminal-Gly-aminoethanethioate + cyclic pyranopterin phosphate + H2O = molybdopterin + 2 [molybdopterin-synthase sulfur-carrier protein]-C-terminal Gly-Gly + 2 H(+) [RHEA:26333]
Member: molybdopterin molybdotransferase (EC 2.10.1.1). Genes: SAMN06297382_1797 (A0A239PSZ9)
  adenylyl-molybdopterin + molybdate = Mo-molybdopterin + AMP + H(+) [RHEA:35047]
Member: GTP 3',8-cyclase (EC 4.1.99.22). Genes: moaA (SAMN06297382_1792, A0A239PSZ0)
  GTP + AH2 + S-adenosyl-L-methionine = (8S)-3',8-cyclo-7,8-dihydroguanosine 5'-triphosphate + 5'-deoxyadenosine + L-methionine + A + H(+) [RHEA:49576]
Member: cyclic pyranopterin monophosphate synthase (EC 4.6.1.17). Genes: moaC (SAMN06297382_1796, A0A239PUP9)
  (8S)-3',8-cyclo-7,8-dihydroguanosine 5'-triphosphate = cyclic pyranopterin phosphate + diphosphate [RHEA:49580]
Other members. Genes: SAMN06297382_1795 (A0A239PT11)
